Keratan sulfate biosynthesis in Mus musculus
Subsystem of MMR (Mouse-GEM), a genome-scale metabolic model of Mus musculus. It holds 59 reactions and 21 genes.

- CMP-N-acetylneuraminate + l2fn2m2masn => CMP + keratan sulfate I biosynthesis, precursor 1 in the Golgi apparatus. HMR_7335 (EC 2.4.99.6), encoded by St3gal3 or St3gal4.
- keratan sulfate I biosynthesis, precursor 1 + UDP-N-acetylglucosamine => keratan sulfate I biosynthesis, precursor 2 + UDP in the Golgi apparatus. HMR_7336, encoded by B3gnt1 or B3gnt2 or B3gnt3 or B3gnt4 or B3gnt7 or B3gnt8 or Qtgal [B3gntl1].
- keratan sulfate I biosynthesis, precursor 2 + UDP-galactose => keratan sulfate I biosynthesis, precursor 3 + UDP in the Golgi apparatus. HMR_7337, encoded by B4galt1 or B4galt2 or B4galt3 or B4galt5.
- keratan sulfate I biosynthesis, precursor 3 + UDP-N-acetylglucosamine => keratan sulfate I biosynthesis, precursor 4 + UDP in the Golgi apparatus. HMR_7338, encoded by B3gnt1 or B3gnt2 or B3gnt3 or B3gnt4 or B3gnt7 or B3gnt8 or Qtgal [B3gntl1].
- keratan sulfate I biosynthesis, precursor 4 + PAPS => keratan sulfate I biosynthesis, precursor 5 + PAP in the Golgi apparatus. HMR_7339 (EC 2.8.2.-), encoded by Chst2 or Chst4 or Chst5.
- keratan sulfate I biosynthesis, precursor 5 + UDP-galactose => keratan sulfate I biosynthesis, precursor 6 + UDP in the Golgi apparatus. HMR_7340, encoded by B4galt1 or B4galt2 or B4galt3 or B4galt5.
- keratan sulfate I biosynthesis, precursor 6 + UDP-N-acetylglucosamine => keratan sulfate I biosynthesis, precursor 7 + UDP in the Golgi apparatus. HMR_7341, encoded by B3gnt1 or B3gnt2 or B3gnt3 or B3gnt4 or B3gnt7 or B3gnt8 or Qtgal [B3gntl1].
- keratan sulfate I biosynthesis, precursor 7 + PAPS => keratan sulfate I biosynthesis, precursor 8 + PAP in the Golgi apparatus. HMR_7342 (EC 2.8.2.-), encoded by Chst2 or Chst4 or Chst5.
- keratan sulfate I biosynthesis, precursor 8 + UDP-galactose => keratan sulfate I biosynthesis, precursor 9 + UDP in the Golgi apparatus. HMR_7343, encoded by B4galt1 or B4galt2 or B4galt3 or B4galt5.
- keratan sulfate I biosynthesis, precursor 9 + UDP-N-acetylglucosamine => keratan sulfate I biosynthesis, precursor 10 + UDP in the Golgi apparatus. HMR_7344, encoded by B3gnt1 or B3gnt2 or B3gnt3 or B3gnt4 or B3gnt7 or B3gnt8 or Qtgal [B3gntl1].
- keratan sulfate I biosynthesis, precursor 10 + PAPS => keratan sulfate I biosynthesis, precursor 11 + PAP in the Golgi apparatus. HMR_7345 (EC 2.8.2.-), encoded by Chst2 or Chst4 or Chst5.
- keratan sulfate I biosynthesis, precursor 11 + UDP-galactose => keratan sulfate I biosynthesis, precursor 12 + UDP in the Golgi apparatus. HMR_7346, encoded by B4galt1 or B4galt2 or B4galt3 or B4galt5.
- keratan sulfate I biosynthesis, precursor 12 + UDP-N-acetylglucosamine => keratan sulfate I biosynthesis, precursor 13 + UDP in the Golgi apparatus. HMR_7347, encoded by B3gnt1 or B3gnt2 or B3gnt3 or B3gnt4 or B3gnt7 or B3gnt8 or Qtgal [B3gntl1].
- keratan sulfate I biosynthesis, precursor 13 + PAPS => keratan sulfate I biosynthesis, precursor 14 + PAP in the Golgi apparatus. HMR_7348 (EC 2.8.2.-), encoded by Chst2 or Chst4 or Chst5.
- keratan sulfate I biosynthesis, precursor 14 + UDP-galactose => keratan sulfate I biosynthesis, precursor 15 + UDP in the Golgi apparatus. HMR_7349, encoded by B4galt1 or B4galt2 or B4galt3 or B4galt5.
- keratan sulfate I biosynthesis, precursor 15 + UDP-N-acetylglucosamine => keratan sulfate I biosynthesis, precursor 16 + UDP in the Golgi apparatus. HMR_7350, encoded by B3gnt1 or B3gnt2 or B3gnt3 or B3gnt4 or B3gnt7 or B3gnt8 or Qtgal [B3gntl1].
- keratan sulfate I biosynthesis, precursor 16 + PAPS => keratan sulfate I biosynthesis, precursor 17 + PAP in the Golgi apparatus. HMR_7351 (EC 2.8.2.-), encoded by Chst2 or Chst4 or Chst5.
- keratan sulfate I biosynthesis, precursor 17 + UDP-galactose => keratan sulfate I biosynthesis, precursor 18 + UDP in the Golgi apparatus. HMR_7352, encoded by B4galt1 or B4galt2 or B4galt3 or B4galt5.
- keratan sulfate I biosynthesis, precursor 18 + UDP-N-acetylglucosamine => keratan sulfate I biosynthesis, precursor 19 + UDP in the Golgi apparatus. HMR_7353, encoded by B3gnt1 or B3gnt2 or B3gnt3 or B3gnt4 or B3gnt7 or B3gnt8 or Qtgal [B3gntl1].
- keratan sulfate I biosynthesis, precursor 19 + PAPS => keratan sulfate I biosynthesis, precursor 20 + PAP in the Golgi apparatus. HMR_7354 (EC 2.8.2.-), encoded by Chst2 or Chst4 or Chst5.
- keratan sulfate I biosynthesis, precursor 20 + UDP-galactose => keratan sulfate I biosynthesis, precursor 21 + UDP in the Golgi apparatus. HMR_7355, encoded by B4galt1 or B4galt2 or B4galt3 or B4galt5.
- keratan sulfate I biosynthesis, precursor 21 + UDP-N-acetylglucosamine => keratan sulfate I biosynthesis, precursor 22 + UDP in the Golgi apparatus. HMR_7356, encoded by B3gnt1 or B3gnt2 or B3gnt3 or B3gnt4 or B3gnt7 or B3gnt8 or Qtgal [B3gntl1].
- keratan sulfate I biosynthesis, precursor 22 + PAPS => keratan sulfate I biosynthesis, precursor 23 + PAP in the Golgi apparatus. HMR_7357 (EC 2.8.2.-), encoded by Chst2 or Chst4 or Chst5.
- keratan sulfate I biosynthesis, precursor 23 + UDP-galactose => keratan sulfate I biosynthesis, precursor 24 + UDP in the Golgi apparatus. HMR_7358, encoded by B4galt1 or B4galt2 or B4galt3 or B4galt5.
- keratan sulfate I biosynthesis, precursor 24 + UDP-N-acetylglucosamine => keratan sulfate I biosynthesis, precursor 25 + UDP in the Golgi apparatus. HMR_7359, encoded by B3gnt1 or B3gnt2 or B3gnt3 or B3gnt4 or B3gnt7 or B3gnt8 or Qtgal [B3gntl1].
- keratan sulfate I biosynthesis, precursor 25 + PAPS => keratan sulfate I biosynthesis, precursor 26 + PAP in the Golgi apparatus. HMR_7360 (EC 2.8.2.-), encoded by Chst2 or Chst4 or Chst5.
- keratan sulfate I biosynthesis, precursor 26 + UDP-galactose => keratan sulfate I biosynthesis, precursor 27 + UDP in the Golgi apparatus. HMR_7361, encoded by B4galt1 or B4galt2 or B4galt3 or B4galt5.
- keratan sulfate I biosynthesis, precursor 27 + UDP-N-acetylglucosamine => keratan sulfate I biosynthesis, precursor 28 + UDP in the Golgi apparatus. HMR_7362, encoded by B3gnt1 or B3gnt2 or B3gnt3 or B3gnt4 or B3gnt7 or B3gnt8 or Qtgal [B3gntl1].
- keratan sulfate I biosynthesis, precursor 28 + PAPS => keratan sulfate I biosynthesis, precursor 29 + PAP in the Golgi apparatus. HMR_7363 (EC 2.8.2.-), encoded by Chst2 or Chst4 or Chst5.
- keratan sulfate I biosynthesis, precursor 29 + UDP-galactose => keratan sulfate I biosynthesis, precursor 30 + UDP in the Golgi apparatus. HMR_7364, encoded by B4galt1 or B4galt2 or B4galt3 or B4galt5.
- keratan sulfate I biosynthesis, precursor 30 + UDP-N-acetylglucosamine => keratan sulfate I biosynthesis, precursor 31 + UDP in the Golgi apparatus. HMR_7365, encoded by B3gnt1 or B3gnt2 or B3gnt3 or B3gnt4 or B3gnt7 or B3gnt8 or Qtgal [B3gntl1].
- keratan sulfate I biosynthesis, precursor 31 + PAPS => keratan sulfate I biosynthesis, precursor 32 + PAP in the Golgi apparatus. HMR_7366 (EC 2.8.2.-), encoded by Chst2 or Chst4 or Chst5.
- keratan sulfate I biosynthesis, precursor 32 + UDP-galactose => keratan sulfate I biosynthesis, precursor 33 + UDP in the Golgi apparatus. HMR_7367, encoded by B4galt1 or B4galt2 or B4galt3 or B4galt5.
- keratan sulfate I biosynthesis, precursor 33 + UDP-N-acetylglucosamine => keratan sulfate I biosynthesis, precursor 34 + UDP in the Golgi apparatus. HMR_7368, encoded by B3gnt1 or B3gnt2 or B3gnt3 or B3gnt4 or B3gnt7 or B3gnt8 or Qtgal [B3gntl1].
- keratan sulfate I biosynthesis, precursor 34 + PAPS => keratan sulfate I biosynthesis, precursor 35 + PAP in the Golgi apparatus. HMR_7369 (EC 2.8.2.-), encoded by Chst2 or Chst4 or Chst5.
- keratan sulfate I biosynthesis, precursor 35 + UDP-galactose => keratan sulfate I biosynthesis, precursor 36 + UDP in the Golgi apparatus. HMR_7370, encoded by B4galt1 or B4galt2 or B4galt3 or B4galt5.
- keratan sulfate I biosynthesis, precursor 36 + PAPS => keratan sulfate I + PAP in the Golgi apparatus. HMR_7371 (EC 2.8.2.17, 2.8.2.21), encoded by Chst1 or Chst3 or Chst7.
- CMP-N-acetylneuraminate + core 2 => CMP + keratan sulfate II biosynthesis, precursor 1 in the Golgi apparatus. HMR_7442 (EC 2.4.99.4), encoded by St3gal1 or St3gal2 or St3gal4.
- keratan sulfate II biosynthesis, precursor 1 + UDP-galactose => keratan sulfate II biosynthesis, precursor 2 + UDP in the Golgi apparatus. HMR_7443, encoded by B4galt1 or B4galt2 or B4galt3 or B4galt5.
- keratan sulfate II biosynthesis, precursor 2 + UDP-N-acetylglucosamine => keratan sulfate II biosynthesis, precursor 3 + UDP in the Golgi apparatus. HMR_7444, encoded by B3gnt1 or B3gnt2 or B3gnt3 or B3gnt4 or B3gnt7 or B3gnt8 or Qtgal [B3gntl1].
- keratan sulfate II biosynthesis, precursor 3 + UDP-galactose => keratan sulfate II biosynthesis, precursor 4 + UDP in the Golgi apparatus. HMR_7445, encoded by B4galt1 or B4galt2 or B4galt3 or B4galt5.
- keratan sulfate II biosynthesis, precursor 4 + UDP-N-acetylglucosamine => keratan sulfate II biosynthesis, precursor 5 + UDP in the Golgi apparatus. HMR_7446, encoded by B3gnt1 or B3gnt2 or B3gnt3 or B3gnt4 or B3gnt7 or B3gnt8 or Qtgal [B3gntl1].
- keratan sulfate II biosynthesis, precursor 5 + PAPS => keratan sulfate II biosynthesis, precursor 6 + PAP in the Golgi apparatus. HMR_7447 (EC 2.8.2.-), encoded by Chst2 or Chst4 or Chst5.
- keratan sulfate II biosynthesis, precursor 6 + UDP-galactose => keratan sulfate II biosynthesis, precursor 7 + UDP in the Golgi apparatus. HMR_7448, encoded by B4galt1 or B4galt2 or B4galt3 or B4galt5.
- keratan sulfate II biosynthesis, precursor 7 + UDP-N-acetylglucosamine => keratan sulfate II biosynthesis, precursor 8 + UDP in the Golgi apparatus. HMR_7449, encoded by B3gnt1 or B3gnt2 or B3gnt3 or B3gnt4 or B3gnt7 or B3gnt8 or Qtgal [B3gntl1].
- keratan sulfate II biosynthesis, precursor 8 + PAPS => keratan sulfate II biosynthesis, precursor 9 + PAP in the Golgi apparatus. HMR_7450 (EC 2.8.2.-), encoded by Chst2 or Chst4 or Chst5.
- keratan sulfate II biosynthesis, precursor 9 + UDP-galactose => keratan sulfate II biosynthesis, precursor 10 + UDP in the Golgi apparatus. HMR_7451, encoded by B4galt1 or B4galt2 or B4galt3 or B4galt5.
- keratan sulfate II biosynthesis, precursor 10 + PAPS => keratan sulfate II (core 2-linked) + PAP in the Golgi apparatus. HMR_7452 (EC 2.8.2.17, 2.8.2.21), encoded by Chst1 or Chst3 or Chst7.
- core 4 + 2 UDP-galactose => keratan sulfate II (core 4-linked), biosynthesis, precursor 1 + 2 UDP in the Golgi apparatus. HMR_7471, encoded by B4galt1 or B4galt2 or B4galt3 or B4galt5.
- CMP-N-acetylneuraminate + keratan sulfate II (core 4-linked), biosynthesis, precursor 1 => CMP + keratan sulfate II (core 4-linked), biosynthesis, precursor 2 in the Golgi apparatus. HMR_7472 (EC 2.4.99.4), encoded by St3gal1 or St3gal2 or St3gal4.
- keratan sulfate II (core 4-linked), biosynthesis, precursor 2 + UDP-N-acetylglucosamine => keratan sulfate II (core 4-linked), biosynthesis, precursor 3 + UDP in the Golgi apparatus. HMR_7473, encoded by B3gnt1 or B3gnt2 or B3gnt3 or B3gnt4 or B3gnt7 or B3gnt8 or Qtgal [B3gntl1].
- keratan sulfate II (core 4-linked), biosynthesis, precursor 3 + UDP-galactose => keratan sulfate II (core 4-linked), biosynthesis, precursor 4 + UDP in the Golgi apparatus. HMR_7474, encoded by B4galt1 or B4galt2 or B4galt3 or B4galt5.
- keratan sulfate II (core 4-linked), biosynthesis, precursor 4 + UDP-N-acetylglucosamine => keratan sulfate II (core 4-linked), biosynthesis, precursor 5 + UDP in the Golgi apparatus. HMR_7475, encoded by B3gnt1 or B3gnt2 or B3gnt3 or B3gnt4 or B3gnt7 or B3gnt8 or Qtgal [B3gntl1].
- keratan sulfate II (core 4-linked), biosynthesis, precursor 5 + PAPS => keratan sulfate II (core 4-linked), biosynthesis, precursor 6 + PAP in the Golgi apparatus. HMR_7476 (EC 2.8.2.-), encoded by Chst2 or Chst4 or Chst5.
- keratan sulfate II (core 4-linked), biosynthesis, precursor 6 + UDP-galactose => keratan sulfate II (core 4-linked), biosynthesis, precursor 7 + UDP in the Golgi apparatus. HMR_7477, encoded by B4galt1 or B4galt2 or B4galt3 or B4galt5.
- keratan sulfate II (core 4-linked), biosynthesis, precursor 7 + UDP-N-acetylglucosamine => keratan sulfate II (core 4-linked), biosynthesis, precursor 8 + UDP in the Golgi apparatus. HMR_7478, encoded by B3gnt1 or B3gnt2 or B3gnt3 or B3gnt4 or B3gnt7 or B3gnt8 or Qtgal [B3gntl1].
- keratan sulfate II (core 4-linked), biosynthesis, precursor 8 + PAPS => keratan sulfate II (core 4-linked), biosynthesis, precursor 9 + PAP in the Golgi apparatus. HMR_7479 (EC 2.8.2.-), encoded by Chst2 or Chst4 or Chst5.
- keratan sulfate II (core 4-linked), biosynthesis, precursor 9 + UDP-galactose => keratan sulfate II (core 4-linked), biosynthesis, precursor 10 + UDP in the Golgi apparatus. HMR_7480, encoded by B4galt1 or B4galt2 or B4galt3 or B4galt5.
- keratan sulfate II (core 4-linked), biosynthesis, precursor 10 + PAPS => keratan sulfate II (core 4-linked) + PAP in the Golgi apparatus. HMR_7481 (EC 2.8.2.17, 2.8.2.21), encoded by Chst1 or Chst3 or Chst7.